MapMan bin: RNA biosynthesis > RNA polymerase II-dependent transcription > transcription initiation > TFIIh basal transcription factor complex > core module > component RAD3/XPD
Species: Elaeis guineensis
Database: MapMan bin assignment (PLAZA 5.0)
Identifier: 15.3.3.5.1.1
Parent bin: RNA biosynthesis > RNA polymerase II-dependent transcription > transcription initiation > TFIIh basal transcription factor complex > core module

Genes assigned to this bin (1):
- p5.00_sc00173_p0034
